Path2Models BMID000000140865: Cysteine and methionine metabolism
Organism: Methanocaldococcus sp. (strain FS406-22)
25 reactions and 31 genes.
The model assigns no subsystems; reactions are grouped by the KEGG pathway of their KEGG reaction, so a group may be only a fragment of its pathway. Arrows are two-way because the pipeline did not curate directions.

reaction | equation | compartment | EC | gene rule | PMID
ATP:L-aspartate 4-phosphotransferase | ATP + L-aspartate(1-) <=> 4-phosphonato-L-aspartic acid(2-) + ADP | intracellular | 2.7.2.4 | MFS40622_RS07795 or MetaCyc_GI4H_947_MONOMER or MetaCyc_GI4H_1769_MONOMER or MetaCyc_GI4H_1588_MONOMER | -
L-Aspartate-4-semialdehyde:NADP+ oxidoreductase (phosphorylating) | H(+) + 4-phosphonato-L-aspartic acid(2-) + NADPH <=> L-aspartate 4-semialdehyde + NADP(+) + phosphate | intracellular | 1.2.1.11 | asd or MetaCyc_GI4H_13_MONOMER | -
L-Homoserine:NAD+ oxidoreductase | H(+) + NADH(2-) + L-aspartate 4-semialdehyde <=> L-homoserine zwitterion + NAD(+) | intracellular | 1.1.1.3 | MFS40622_RS02300 | -
L-homoserine:NADP+ oxidoreductase | H(+) + L-aspartate 4-semialdehyde + NADPH <=> L-homoserine zwitterion + NADP(+) | intracellular | 1.1.1.3 | MFS40622_RS02300 or MetaCyc_GI4H_468_MONOMER | -
(R)-2-hydroxyacid:NADP+ oxidoreductase | H(+) + 3-sulfonatopyruvate(2-) + NADPH <=> NADP(+) + (R)-3-sulfolactate | intracellular | 1.1.1.-, 1.1.1.272, 1.1.1.338 | comC | -
(R)-2-hydroxyacid:NAD+ oxidoreductase | H(+) + NADH(2-) + 3-sulfonatopyruvate(2-) <=> (R)-3-sulfolactate + NAD(+) | intracellular | 1.1.1.-, 1.1.1.272, 1.1.1.337 | comC or MetaCyc_GI4H_635_MONOMER | -
5-Methylthio-5-deoxy-D-ribose-1-phosphate ketol-isomerase | S-methyl-5-thio-alpha-D-ribose 1-phosphate(2-) <=> S-methyl-5-thio-D-ribulose 1-phosphate(2-) | intracellular | 5.3.1.23 | mtnA or MetaCyc_GI4H_1011_MONOMER or MetaCyc_GI4H_1764_MONOMER | -
S-methyl-5'-thioadenosine:phosphate S-methyl-5-thio-alpha-D-ribosyl-transferase | adenine + S-methyl-5-thio-alpha-D-ribose 1-phosphate(2-) <=> 5'-S-methyl-5'-thioadenosine + phosphate | intracellular | 2.4.2.28 | mtnP or MetaCyc_GI4H_449_MONOMER | -
S-adenosylmethioninamine:putrescine 3-aminopropyltransferase | H(+) + spermidine(3+) + 5'-S-methyl-5'-thioadenosine <=> putrescine + S-adenosylmethioninaminium | intracellular | 2.5.1.16 | speE or MetaCyc_GI4H_1102_MONOMER | -
S-adenosyl-L-methionine carboxy-lyase [(5-deoxy-5-adenosyl)(3-aminopropyl)methylsulfonium-forming] | H(+) + S-adenosyl-L-methionine <=> CO(2) + S-adenosylmethioninaminium | intracellular | 4.1.1.50 | speD or MetaCyc_GI4H_1103_MONOMER | -
S-adenosylmethioninamine:spermidine 3-aminopropyltransferase | H(+) + 5'-S-methyl-5'-thioadenosine + spermine(4+) <=> spermidine(3+) + S-adenosylmethioninaminium | intracellular | 2.5.1.16, 2.5.1.22 | speE | -
L-cysteate:2-oxoglutarate aminotransferase | 2-oxoglutarate + L-cysteate(1-) <=> 3-sulfonatopyruvate(2-) + L-glutamate | intracellular | 2.6.1.1 | MFS40622_RS00345 or MFS40622_RS07540 | -
3-sulfino-L-alanine:2-oxoglutarate aminotransferase | 2-oxoglutarate + 3-sulfino-L-alanine <=> 3-sulfinyl-pyruvate + L-glutamate | intracellular | 2.6.1.-, 2.6.1.1 | MFS40622_RS00345 or MFS40622_RS07540 | -
L-Cysteine:2-oxoglutarate aminotransferase | 2-oxoglutarate + L-cysteine zwitterion <=> 3-mercaptopyruvate + L-glutamate | intracellular | 2.6.1.1, 2.6.1.3 | MFS40622_RS00345 or MFS40622_RS07540 | -
L-cysteine:2-oxoglutarate aminotransferase | 2-oxoglutarate + L-cysteine zwitterion <=> 3-mercaptopyruvate + glutamate(1-) | intracellular | 2.6.1.1 | MFS40622_RS00345 or MFS40622_RS07540 | -
O-acetyl-L-homoserine:hydrogen sulfide S-(3-amino-3-carboxypropyl)transferase | O-acetyl-L-homoserine zwitterion + hydrogen sulfide <=> homocysteine zwitterion + acetate | intracellular | 2.5.1.49, 4.2.99.10, 4.2.99.8 | MetaCyc_GI4H_983_MONOMER | -
5-Methyltetrahydropteroyltri-L-glutamate:L-homocysteine S-methyltransferase | homocysteine zwitterion + 5-methyltetrahydropteroyltri-L-glutamate(4-) <=> tetrahydropteroyltri-L-glutamate(4-) + L-methionine zwitterion | intracellular | 2.1.1.14 | MFS40622_RS04850 or MetaCyc_GI4H_983_MONOMER | -
ATP:L-methionine S-adenosyltransferase | H2O + ATP + L-methionine zwitterion <=> diphosphate(3-) + S-adenosyl-L-methionine + phosphate | intracellular | 2.5.1.6 | MFS40622_RS04195 or MetaCyc_GI4H_849_MONOMER | -
S-Adenosyl-L-methionine:DNA (cytosine-5-)-methyltransferase | H(+) + a DNA 5-methylcytosine + S-adenosyl-L-homocysteine <=> DNA-Cytosines + S-adenosyl-L-methionine | intracellular | 2.1.1.37 | MFS40622_RS01660 or MFS40622_RS04145 or MetaCyc_GI4H_335_MONOMER or MetaCyc_GI4H_839_MONOMER | -
S-Adenosyl-L-methionine:L-homocysteine S-methyltransferase | H(+) + S-adenosyl-L-homocysteine + L-methionine zwitterion <=> homocysteine zwitterion + S-adenosyl-L-methionine | intracellular | 2.1.1.-, 2.1.1.10 | MFS40622_RS04850 | -
S-Adenosyl-L-homocysteine hydrolase | S-adenosyl-L-homocysteine + H2O <=> homocysteine zwitterion + adenosine | intracellular | 3.3.1.1 | ahcY or MetaCyc_GI4H_469_MONOMER | -
5-Methyltetrahydrofolate:L-homocysteine S-methyltransferase | L-methionine zwitterion + (6S)-5,6,7,8-tetrahydrofolate <=> homocysteine zwitterion + 5-methyltetrahydrofolate(2-) | intracellular | 2.1.1.13, 2.1.1.14 | MFS40622_RS04850 or MetaCyc_GI4H_983_MONOMER | -
Trimethylaminoacetate:L-homosysteine S-methyltransferase | homocysteine zwitterion + betaine <=> N,N-dimethylglycine zwitterion + L-methionine zwitterion | intracellular | 2.1.1.5 | MFS40622_RS04850 | -
S-(5-deoxy-D-ribos-5-yl)-L-homocysteine homocysteine-lyase [(4S)-4,5-dihydroxypentan-2,3-dione-forming] | homocysteine zwitterion + (S)-4,5-dihydroxypentane-2,3-dione <=> S-(5-deoxy-D-ribos-5-yl)-L-homocysteine zwitterion | intracellular | 4.4.1.21 | - | -
S-Adenosyl-L-homocysteine homocysteinylribohydrolase | adenine + S-(5-deoxy-D-ribos-5-yl)-L-homocysteine zwitterion <=> S-adenosyl-L-homocysteine + H2O | intracellular | 3.2.2.9 | - | -

Genes: MFS40622_RS07795, MetaCyc_GI4H_947_MONOMER, MetaCyc_GI4H_1769_MONOMER, MetaCyc_GI4H_1588_MONOMER, asd, MetaCyc_GI4H_13_MONOMER, MFS40622_RS02300, MetaCyc_GI4H_468_MONOMER, mtnA, MetaCyc_GI4H_1011_MONOMER, MetaCyc_GI4H_1764_MONOMER, mtnP, MetaCyc_GI4H_449_MONOMER, speE, MetaCyc_GI4H_1102_MONOMER, speD, MetaCyc_GI4H_1103_MONOMER, MFS40622_RS04850, MetaCyc_GI4H_983_MONOMER, MFS40622_RS04195, MetaCyc_GI4H_849_MONOMER, ahcY, MetaCyc_GI4H_469_MONOMER, MFS40622_RS01660, MFS40622_RS04145, MetaCyc_GI4H_335_MONOMER, MetaCyc_GI4H_839_MONOMER, MFS40622_RS00345, MFS40622_RS07540, comC, MetaCyc_GI4H_635_MONOMER